A KEGG organism pathway
Organism: Streptomyces okerensis (Prokaryotes > Bacteria > Actinomycetota > Streptomyces)
Genes are placed on KEGG's reference pathway by orthology. The organism may not use every step.
Only part of this genome's gene assignments is listed here.

Reaction sequence 1:
1) Nitrate => Nitrite. Nitrite + Acceptor + H2O <=> Nitrate + Reduced acceptor (R00798, EC 1.7.99.-). Catalysed by nitrate reductase / nitrite oxidoreductase, beta subunit: narH (ACE1N8_02170), narH (ACE1N8_02235); assimilatory nitrate reductase catalytic subunit: ACE1N8_11365; nitrate reductase gamma subunit: narI (ACE1N8_02160), narI (ACE1N8_02245). Alternatively: Nitrate + Hydroquinone <=> Nitrite + Quinone + H2O (R09497, EC 1.7.5.1). Catalysed by nitrate reductase / nitrite oxidoreductase, beta subunit: narH; nitrate reductase gamma subunit: narI.
2) Nitrite => Ammonia. Ammonia + 3 NAD+ + 2 H2O <=> Nitrite + 3 NADH + 3 H+ (R00787, EC 1.7.1.15). Catalysed by nitrite reductase (NADH) small subunit: nirD (ACE1N8_11400).

Further reactions:
  L-Glutamate <=> Ammonia. L-Glutamate + NADP+ + H2O <=> 2-Oxoglutarate + Ammonia + NADPH + H+ (R00248, EC 1.4.1.13, 1.4.1.4). Catalysed by glutamate dehydrogenase (NADP+): gdhA (ACE1N8_20955); glutamate synthase (NADPH) large chain: gltB (ACE1N8_08785).
  L-Glutamine => L-Glutamate. 2 L-Glutamate + NADP+ <=> L-Glutamine + 2-Oxoglutarate + NADPH + H+ (R00114, EC 1.4.1.13). Catalysed by glutamate synthase (NADPH) large chain: gltB.

The pathway described above: Nitrogen metabolism - Streptomyces okerensis
KEGG pathway soke00910
Class: Metabolism > Energy metabolism

The biological process of the nitrogen cycle is a complex interplay among different microorganisms catalyzing different reactions, where nitrogen is found in various oxidation states ranging from +5 in nitrate to -3 in ammonia. The core nitrogen cycle involves four reduction pathways and two oxidation pathways. Nitrogen fixation is the process of reducing atmospheric molecular nitrogen to ammonia, a biologically useful reduced form incorporated into amino acids and other vital compounds. The ability of fixing atmospheric nitrogen by the nitrogenase enzyme complex is present in restricted prokaryotes (diazotrophs). The other reduction pathways are assimilatory nitrate reduction and dissimilatory nitrate reduction both for conversion to ammonia, and denitrification. Denitrification is a respiration in which nitrate or nitrite is reduced as a terminal electron acceptor under low oxygen or anoxic conditions, producing gaseous nitrogen compounds (N2, NO and N2O) to the atmosphere. The two oxidation pathways are nitrification and anaerobic ammonium oxidation (anammox). Nitrification is the oxidation of ammonia (NH3) with oxygen into nitrite followed by the oxidation of nitrite into nitrate. The first step is performed by ammonia-oxidizing microorganisms (e.g., Nitrosomonas and Nitrosococcus) and the second step by nitrite-oxidizing microorganisms (e.g., Nitrobacter). Anammox is a biochemical process of oxidizing ammonium (NH4+) into dinitrogen gas (N2) using nitrite as an electron acceptor. It occurs in the anammoxosome, a membrane bound compartment inside the cytoplasm, of anammox bacteria (e.g., Planctomycetes).

Modules complete in this genome:
  Dissimilatory nitrate reduction, nitrate => ammonia (M00530)
